Protein modification > phosphorylation > protein serine/threonine phosphatase superfamily > PPM/PP2C Mn/Mg-dependent phosphatase families > clade G phosphatase (DBP)
Musa acuminata, MapMan bin assignment (PLAZA 5.0)

Identifier: 18.4.25.2.7
Parent bin: Protein modification > phosphorylation > protein serine/threonine phosphatase superfamily > PPM/PP2C Mn/Mg-dependent phosphatase families

Genes assigned to this bin (13):
Ma05_g17200, Ma10_g28320, Ma04_g32440, Ma08_g22950, Ma05_g11500, Ma10_g02790, Ma03_g12980, Ma07_g22420, Ma11_g20640, Ma11_g10690, Ma09_g24350, Ma07_g08460, Ma03_g08340
